One subsystem of EMBL GEMs Corynebacterium falsenii DSM 44353 BL 8171, a genome-scale metabolic model of Corynebacterium falsenii DSM 44353 BL 8171: 3 reactions and 4 genes.
The model file names no subsystems; reactions are grouped by the subsystem or pathway that their identifiers have in BiGG, VMH, KEGG or MetaCyc, so a group may be only a fragment of its pathway.

- L-Glutamine + H2O → L-Glutamate + Ammonium in the cytosol. Glutaminase (EC 6.3.5.5), encoded by LA343_RS04580 [WP_025402178_1].
- L-Glutamate + H2O + NADP+ ⇌ 2-Oxoglutarate + H+ + NADPH + Ammonium in the cytosol. Glutamate dehydrogenase (NADP) (EC 1.4.1.4), encoded by gdhA [WP_025402910_1].
- 2-Oxoglutarate + L-Glutamine + H+ + NADPH → 2 L-Glutamate + NADP+ in the cytosol. Glutamate synthase (NADPH) (EC 1.4.1.13), encoded by gltB [WP_025401783_1] and LA343_RS02480 [WP_025401784_1].

Subsystem: Glutamate metabolism